Organism: Halorubrum kocurii JCM 14978. Proteins placed by automatic annotation (unreviewed entries).

Sub-pathway: L-lysine from L-alpha-aminoadipate (Thermus route)
Step 2 of 5: [amino-group carrier protein]-L-2-aminoadipate 6-kinase (EC 2.7.2.17); [amino-group carrier protein]-L-glutamate 6-kinase (EC 2.7.2.19). Genes: lysZ (C468_02776, M0PCX7)
  [amino-group carrier protein]-C-terminal-N-(1,4-dicarboxybutan-1-yl)-L-glutamine + ATP = [amino-group carrier protein]-C-terminal-N-(1-carboxy-5-phosphooxy-5-oxopentan-1-yl)-L-glutamine + ADP [RHEA:41944]
  [amino-group carrier protein]-C-terminal-gamma-(L-glutamyl)-L-glutamate + ATP = [amino-group carrier protein]-C-terminal-gamma-(5-phospho-L-glutamyl)-L-glutamate + ADP [RHEA:52632]
Step 3 of 5: [amino-group carrier protein]-6-phospho-L-2-aminoadipate reductase (EC 1.2.1.103); [amino-group carrier protein]-5-phospho-L-glutamate reductase (EC 1.2.1.106). Genes: argC (C468_02771, M0PGI1)
  [amino-group carrier protein]-C-terminal-N-(1-carboxy-5-oxopentan-1-yl)-L-glutamine + phosphate + NADP(+) = [amino-group carrier protein]-C-terminal-N-(1-carboxy-5-phosphooxy-5-oxopentan-1-yl)-L-glutamine + NADPH + H(+) [RHEA:41948]
  [amino-group carrier protein]-C-terminal-gamma-(L-glutamyl-5-semialdehyde)-L-glutamate + phosphate + NADP(+) = [amino-group carrier protein]-C-terminal-gamma-(5-phospho-L-glutamyl)-L-glutamate + NADPH + H(+) [RHEA:52668]
Step 4 of 5: [amino group carrier protein]-gamma-(L-lysyl)-L-glutamate aminotransferase (EC 2.6.1.118); [amino-group carrier protein]-gamma-(L-ornithyl)-L-glutamate aminotransferase (EC 2.6.1.124). Genes: lysJ (C468_02781, M0PCK9)
  [amino-group carrier protein]-C-terminal-gamma-(L-lysyl)-L-glutamate + 2-oxoglutarate = [amino-group carrier protein]-C-terminal-N-(1-carboxy-5-oxopentan-1-yl)-L-glutamine + L-glutamate [RHEA:41952]
  [amino-group carrier protein]-C-terminal-gamma-(L-ornithyl)-L-glutamate + 2-oxoglutarate = [amino-group carrier protein]-C-terminal-gamma-(L-glutamyl-5-semialdehyde)-L-glutamate + L-glutamate [RHEA:52672]
Step 5 of 5: [amino group carrier protein]-lysine hydrolase (EC 3.5.1.130); [amino group carrier protein]-ornithine hydrolase (EC 3.5.1.132). Genes: lysK (C468_02786, M0PDD2)
  [amino-group carrier protein]-C-terminal-gamma-(L-lysyl)-L-glutamate + H2O = [amino-group carrier protein]-C-terminal-L-glutamate + L-lysine [RHEA:48684]
  [amino-group carrier protein]-C-terminal-gamma-(L-ornithyl)-L-glutamate + H2O = [amino-group carrier protein]-C-terminal-L-glutamate + L-ornithine [RHEA:52676]

Pathway: L-lysine biosynthesis via AAA pathway (amino-acid biosynthesis) in Halorubrum kocurii JCM 14978.
